# hereditary coproporphyria pathway

Organism: Rattus rattus
Source: Rat Genome Database Pathway Ontology annotations
Evidence codes: ISO sequence orthology

An autosomal dominant liver porphyria due to deficiency in the coproporphyrinogen oxidase gene.

Genes annotated directly: ISO from SMPDB (13):
Alad, Alas1, Blvra, Cox15, Cpox, Fech, Ftmt, Gusb, Hmbs, Hmox1, Ppox, Urod, Uros

Identifier: PW:0001981
Synonyms: coproporphyrinogen oxidase deficiency pathway; hereditary coproporphyria disease pathway; hereditary coproporphyria porphyria pathway
Parent terms: is a hepatic porphyria pathway
